A KEGG organism pathway
Organism: Pseudomonas paraeruginosa PA7 (Prokaryotes > Bacteria > other Gammaproteobacteria > Pseudomonas)
Genes are placed on KEGG's reference pathway by orthology. The organism may not use every step.

Reaction sequence 1
(1) Acetyl-CoA <=> Acetyl phosphate. Acetyl-CoA + Orthophosphate <=> CoA + Acetyl phosphate (R00230, EC 2.3.1.8). Catalysed by phosphate acetyltransferase: PSPA7_4685.
(2) Acetyl phosphate <=> Acetate. ATP + Acetate <=> ADP + Acetyl phosphate (R00315, EC 2.7.2.1). Catalysed by acetate kinase: ackA (PSPA7_4684).

Reaction sequence 2 (genes listed for only part of it)
(1) Acetyl-CoA => Pyruvate. Reaction R01196 or R10866. No gene is listed for this step.
(2) Pyruvate => Phosphoenolpyruvate. ATP + Pyruvate + H2O <=> AMP + Phosphoenolpyruvate + Orthophosphate (R00199, EC 2.7.9.2). Catalysed by pyruvate, water dikinase: ppsA (PSPA7_3536).
(3) Phosphoenolpyruvate => Oxaloacetate. Orthophosphate + Oxaloacetate <=> H2O + Phosphoenolpyruvate + CO2 (R00345, EC 4.1.1.31). Catalysed by phosphoenolpyruvate carboxylase: ppc (PSPA7_1451).
Alternative to steps 2-3: Pyruvate => Oxaloacetate. ATP + Pyruvate + HCO3- <=> ADP + Orthophosphate + Oxaloacetate (R00344, EC 6.4.1.1). Catalysed by pyruvate carboxylase subunit A: accC1 (PSPA7_6224); pyruvate carboxylase subunit B: oadA (PSPA7_6223).
(4) Oxaloacetate => (S)-Malate. Reaction R00342. No gene is listed for this step.
(5) (S)-Malate <=> Fumarate. (S)-Malate <=> Fumarate + H2O (R01082, EC 4.2.1.2). Catalysed by fumarate hydratase, class I: PSPA7_4902; fumarate hydratase, class II: fumC (PSPA7_4665), fumC1 (PSPA7_5084).
(6) Fumarate <=> Succinate. Quinone + Succinate <=> Hydroquinone + Fumarate (R02164, EC 1.3.5.1). Catalysed by succinate dehydrogenase flavoprotein subunit: sdhA (PSPA7_3691); succinate dehydrogenase iron-sulfur subunit: sdhB (PSPA7_3690); succinate dehydrogenase cytochrome b subunit: sdhC (PSPA7_3693); succinate dehydrogenase membrane anchor subunit: sdhD (PSPA7_3692).
(7) Succinate => Succinyl-CoA. ATP + Succinate + CoA <=> ADP + Orthophosphate + Succinyl-CoA (R00405, EC 6.2.1.5). Catalysed by succinyl-CoA synthetase alpha subunit: sucD (PSPA7_3685); succinyl-CoA synthetase beta subunit: sucC (PSPA7_3686).
(8) Succinyl-CoA => 2-Oxoglutarate. Reaction R01197. No gene is listed for this step.
(9) 2-Oxoglutarate => Isocitrate. Isocitrate + NADP+ <=> 2-Oxoglutarate + CO2 + NADPH + H+ (R00267, EC 1.1.1.42). Catalysed by isocitrate dehydrogenase: PSPA7_2583, icd (PSPA7_2584).
(10) Isocitrate => cis-Aconitate. Isocitrate <=> cis-Aconitate + H2O (R01900, EC 4.2.1.3). Catalysed by aconitate hydratase: acnA (PSPA7_3768); aconitate hydratase 2 / 2-methylisocitrate dehydratase: acnB (PSPA7_3517).
(11) cis-Aconitate => Citrate. Citrate <=> cis-Aconitate + H2O (R01325, EC 4.2.1.3). Catalysed by aconitate hydratase: acnA; aconitate hydratase 2 / 2-methylisocitrate dehydratase: acnB.
(12) Citrate => (3S)-Citryl-CoA. Reaction R01322. No gene is listed for this step.
(13) (3S)-Citryl-CoA => Oxaloacetate + Acetyl-CoA. Reaction R00354. No gene is listed for this step.

Further reactions
Acetyl-CoA => Malonyl-CoA. ATP + Acetyl-CoA + HCO3- <=> ADP + Orthophosphate + Malonyl-CoA (R00742, EC 6.4.1.2). Catalysed by acetyl-CoA carboxylase, biotin carboxylase subunit: PSPA7_0597, accC2 (PSPA7_5568); acetyl-CoA carboxylase carboxyl transferase subunit alpha: accA (PSPA7_1500); acetyl-CoA carboxylase carboxyl transferase subunit beta: accD (PSPA7_2021); acetyl-CoA carboxylase biotin carboxyl carrier protein: PSPA7_0596, accB (PSPA7_5567).
Acetoacetyl-CoA => Acetyl-CoA. 2 Acetyl-CoA <=> CoA + Acetoacetyl-CoA (R00238, EC 2.3.1.9). Catalysed by acetyl-CoA C-acetyltransferase: PSPA7_1182, PSPA7_2683, atoB (PSPA7_3293), PSPA7_3569, PSPA7_5507.
10-Formyltetrahydrofolate => 5,10-Methenyltetrahydrofolate. 5,10-Methenyltetrahydrofolate + H2O <=> 10-Formyltetrahydrofolate + H+ (R01655, EC 3.5.4.9). Catalysed by methylenetetrahydrofolate dehydrogenase (NADP+) / methenyltetrahydrofolate cyclohydrolase: folD (PSPA7_3507).
5,10-Methenyltetrahydrofolate => 5,10-Methylenetetrahydrofolate. 5,10-Methylenetetrahydrofolate + NADP+ <=> 5,10-Methenyltetrahydrofolate + NADPH (R01220, EC 1.5.1.5). Catalysed by methylenetetrahydrofolate dehydrogenase (NADP+) / methenyltetrahydrofolate cyclohydrolase: folD.
5,10-Methylenetetrahydrofolate => 5-Methyltetrahydrofolate. 5-Methyltetrahydrofolate + NAD+ <=> 5,10-Methylenetetrahydrofolate + NADH + H+ (R07168, EC 1.5.1.54). Catalysed by methylenetetrahydrofolate reductase (NADH): metF (PSPA7_0530).
Acetate => Acetyl-CoA. ATP + Acetate + CoA <=> AMP + Diphosphate + Acetyl-CoA (R00235, EC 6.2.1.1). Catalysed by acetyl-CoA synthetase: PSPA7_2681, acsA2 (PSPA7_4627), acsA1 (PSPA7_5450).

The pathway described above: Carbon fixation pathways in prokaryotes - Pseudomonas paraeruginosa PA7
KEGG pathway pap00720
Class: Metabolism > Energy metabolism

Carbon fixation is an important pathway for autotrophs living in various environments. Plants and cyanobacteria fix CO2 as organic compounds using solar energy mainly by the reductive pentose phosphate cycle (also called Calvin cycle, Calvin-Benson cycle, or Calvin-Benson-Bassham cycle). There are, at least, five additional carbon fixation pathways known to exist in autotrophic bacteria and archaea, which differ in reducing compounds, energy source, and oxygen sensitivity of enzymes. (i) The reductive citric acid cycle (Arnon-Buchanan cycle) is found in microaerophiles and anaerobes, such as green sulfur bacteria. In one complete turn of this cycle, four molecules of CO2 are fixed by the enzymes that are sensitive to oxygen, resulting in the production of one molecule of oxaloacetate, which is itself an intermediate of the cycle. (ii) The reductive acetyl-CoA pathway (Wood-Ljungdahl pathway) is found in strictly anaerobic bacteria and archaea (Proteobacteria, Planctomycetes, Spirochaetes, and Euryarchaeota), some of which are methane-forming. A bifunctional enzyme, carbon monoxide dehydrogenase/acetyl-CoA synthase, catalyzes the reactions from CO2 to CO and from CO2 to a methyl group, and then to generate acetyl-CoA. (iii) The 3-hydroxypropionate bicycle is found in some green non-sulphur bacteria of the family Chloroflexaceae. In one complete turn of this bicycle, three molecules of bicarbonate are converted into one molecule of pyruvate. In addition, this bicycle provides the secondary benefit of useful intermediates for biosynthesis: acetyl-CoA, glyoxylate, and succinyl-CoA. (iv) The hydroxypropionate-hydroxybutyrate cycle is found in aerobic Crenarchaeota, Acidianus, Metallosphaera, and Sulfolobales. Some of the intermediates and the carboxylation reactions are the same as in the 3-hydroxypropionate bicycle. One complete turn of this cycle generates two molecules of acetyl-CoA, one of which is reutilized in the the cycle and the other is removed for cell material biosynthesis. (v) The dicarboxylate-hydroxybutyrate cycle was named after its intermediates: succinate (a kind of dicarboxylate) and hydroxybutyrate. This cycle has been found only in Ignicoccus hospitals, a strictly anaerobic hyperthermophilic archaea. Recent genome study suggests that this cycle may exist in Desulfurococcales (to which Ignicoccus belongs) and Thermoproteales (a taxon close to the origin of archaea). The first half of the cycle, from acetyl-CoA to succinate-CoA, corresponds to the reductive citric acid cycle and the latter half of the cycle, from succinate-CoA to two molecules of acetyl-CoA, corresponds to the hydroxypropionate-hydroxybutyrate cycle.

Modules complete in this genome
Phosphate acetyltransferase-acetate kinase pathway, acetyl-CoA => acetate (M00579)
